Target: NMS
Organism: Homo sapiens
Evidence: text mining, prediction, high-throughput screens or automatic expansion of pathway diagrams; not curated as such by hand
Identifier: Q5H8A3
Protein name: Neuromedin-S

Text-mined or predicted regulation:
- Transcription factors without a cited paper, each regulates transcription of NMS: CTCF, E2F1, FOXA1, STAT1 [PAZAR, DoRothEA confidence D]; REST [ENCODE-proximal]

Intercellular roles and location: ecm, ligand, secreted